Monobactam biosynthesis - Vibrio europaeus
KEGG pathway veu00261
Organism: Vibrio europaeus (Prokaryotes > Bacteria > other Gammaproteobacteria > Vibrio)
The steps and any description are KEGG's general ones. This genome's genes are matched to them by orthology.
Class: Metabolism > Biosynthesis of other secondary metabolites

Monobactams are beta-lactam antibiotics containing a monocyclic beta-lactam nucleus, which is structurally different from penicillin and cephalosporin core structures with another fused ring. This diagram shows biosynthesis of nocardicin A, a naturally occurring monobactam, via the pentapeptide formed by condensation of L-4-hydroxyphenylglycine (L-pHPG), L-arginine and L-serine. Other naturally occurring monobactams are also shown but the biosynthetic pathway is not yet fully characterized. Sulfazecin and other 3-aminomonobactamic acid derivatives are derived from serine or threonine, and tabtoxinine-beta-lactam is a phytotoxin. Aztreonam, a synthetic monobactam originally isolated as SQ 26,180 from Chromobacterium violaceum, is the first clinically used monobactam.

## Reactions
L-4-Hydroxyphenylglycine + L-Arginine + L-Serine => Nocardicin G. 5 ATP + 3 L-4-Hydroxyphenylglycine + L-Arginine + L-Serine + H2O <=> 5 AMP + 5 Diphosphate + Nocardicin G + L-4-Hydroxyphenylglycyl-L-arginine (R10880). Catalysed by MbtH protein: IXK98_00805.
L-Aspartate => 4-Phospho-L-aspartate. ATP + L-Aspartate <=> ADP + 4-Phospho-L-aspartate (R00480, EC 2.7.2.4). Catalysed by aspartate kinase: IXK98_03730, IXK98_21935, lysC (IXK98_22250), IXK98_24640; bifunctional aspartokinase / homoserine dehydrogenase 1: thrA (IXK98_21420); bifunctional aspartokinase / homoserine dehydrogenase 2: IXK98_23065.
Sulfate => Adenylyl sulfate. ATP + Sulfate <=> Diphosphate + Adenylyl sulfate (R00529, EC 2.7.7.4). Catalysed by sulfate adenylyltransferase subunit 1: cysN (IXK98_24095); sulfate adenylyltransferase subunit 2: cysD (IXK98_10015), cysD (IXK98_24090).
Pyruvate + L-Aspartate 4-semialdehyde => (2S,4S)-4-Hydroxy-2,3,4,5-tetrahydrodipicolinate. L-Aspartate 4-semialdehyde + Pyruvate <=> (2S,4S)-4-Hydroxy-2,3,4,5-tetrahydrodipicolinate + H2O (R10147, EC 4.3.3.7). Catalysed by 4-hydroxy-tetrahydrodipicolinate synthase: dapA (IXK98_19795).
(2S,4S)-4-Hydroxy-2,3,4,5-tetrahydrodipicolinate => 2,3,4,5-Tetrahydrodipicolinate. 2,3,4,5-Tetrahydrodipicolinate + NAD+ + H2O <=> (2S,4S)-4-Hydroxy-2,3,4,5-tetrahydrodipicolinate + NADH + H+ (R04198, EC 1.17.1.8). Catalysed by 4-hydroxy-tetrahydrodipicolinate reductase: dapB (IXK98_21045).
(2S,4S)-4-Hydroxy-2,3,4,5-tetrahydrodipicolinate => 2,3,4,5-Tetrahydrodipicolinate. 2,3,4,5-Tetrahydrodipicolinate + NADP+ + H2O <=> (2S,4S)-4-Hydroxy-2,3,4,5-tetrahydrodipicolinate + NADPH + H+ (R04199, EC 1.17.1.8). Catalysed by 4-hydroxy-tetrahydrodipicolinate reductase: dapB.
L-Tyrosine + 4-Hydroxyphenylglyoxylate => L-4-Hydroxyphenylglycine + 3-(4-Hydroxyphenyl)pyruvate. 4-Hydroxyphenylglyoxylate + L-Tyrosine <=> L-4-Hydroxyphenylglycine + 3-(4-Hydroxyphenyl)pyruvate (R06626, EC 2.6.1.103). Catalysed by (S)-3,5-dihydroxyphenylglycine transaminase: IXK98_24045.

## Other genes on the map
IXK98_13040: aspartate-semialdehyde dehydrogenase [K00133; EC 1.2.1.11]
asd (IXK98_19420): aspartate-semialdehyde dehydrogenase [K00133; EC 1.2.1.11]

## Compounds on the reference map, across all species
S-Adenosyl-L-methionine; Pyruvate; L-Aspartate; Sulfate; L-Arginine; L-Serine; L-Tyrosine; L-Threonine; Adenylyl sulfate; L-Aspartate 4-semialdehyde; Isonocardicin A; 3-(4-Hydroxyphenyl)pyruvate; Nocardicin E; Nocardicin A; 4-Phospho-L-aspartate; (S)-4-Hydroxymandelate; 4-Hydroxyphenylglyoxylate; 2,3,4,5-Tetrahydrodipicolinate; N-Acetyl-L-2-amino-6-oxopimelate; L-4-Hydroxyphenylglycine; SQ 26180; Nocardicin C; Isonocardicin C; Nocardicin G; (2S,4S)-4-Hydroxy-2,3,4,5-tetrahydrodipicolinate; C20911; C20912; C20913; C20914; C20915; C20916; Tabtoxin; Tabtoxinine-beta-lactam; Isotabtoxin; Tabtoxinine-delta-lactam; N1-Acetyl-tabtoxinine-beta-lactam; Sulfazecin; MM 42842; 3alpha-Hydroxy-3-aminoacylmonobactamic acid

## Related pathways
Alanine, aspartate and glutamate metabolism; Glycine, serine and threonine metabolism; Lysine biosynthesis; Phenylalanine, tyrosine and tryptophan biosynthesis
